Organism: Danio rerio

Ligands in cell-cell communication lists:
- gzm3.2: listed by ConnectomeDB2025; inferred from the human pair; PMID 11665980

Receptor: chrm3a